Ergothioneine biosynthesis in Rhodococcus xishaensis

Class: Amino-acid biosynthesis. Proteins placed by automatic annotation (unreviewed entries).

Member: glutamate--cysteine ligase (EC 6.3.2.2). Genes: egtA (EGT50_09215, A0A3S3CQ04)
  L-cysteine + L-glutamate + ATP = gamma-L-glutamyl-L-cysteine + ADP + phosphate + H(+) [RHEA:13285]
Member: L-histidine N(alpha)-methyltransferase (EC 2.1.1.44). Genes: egtD (EGT50_09200, A0A438AW13)
  L-histidine + 3 S-adenosyl-L-methionine = hercynine + 3 S-adenosyl-L-homocysteine + 3 H(+) [RHEA:38471]
Member: gamma-glutamyl hercynylcysteine S-oxide synthase (EC 1.14.99.50). Genes: egtB (EGT50_09210, A0A3S3AKL9)
  gamma-L-glutamyl-L-cysteine + hercynine + O2 = gamma-L-glutamyl-hercynylcysteine S-oxide + H2O [RHEA:42672]
Member: gamma-glutamyl hercynylcysteine S-oxide hydrolase (EC 3.5.1.118). Genes: egtC (EGT50_09205, A0A3S3AKZ6)
  gamma-L-glutamyl-hercynylcysteine S-oxide + H2O = S-(hercyn-2-yl)-L-cysteine S-oxide + L-glutamate [RHEA:42684]
Member: hercynylcysteine S-oxide lyase (EC 4.4.1.36). Genes: egtE (EGT50_09220, A0A3S3CQB6)
  S-(hercyn-2-yl)-L-cysteine S-oxide + AH2 + H(+) = ergothioneine + pyruvate + A + NH4(+) [RHEA:42688]
